# Vang07g04160 targets

Organism: Vigna angularis
Source: PlantRegMap
Method: promoter scan with the factor's binding motif, no further support

Genes with the motif in their promoter (396):
Vang09g03470, Vang04g05720, Vang05g02780, Vang01g16120, Vang0021ss02860, Vang0295s00230, Vang0002ss02030, Vang05g05460, Vang03g09690, Vang07g02320, Vang0021ss00760, Vang0216s00190, Vang0674s00050, Vang0784s00040, Vang0745s00020, Vang11g00450, Vang0903s00030, Vang07g00440, Vang06g05710, Vang06g19610, Vang04g01060, Vang06g08680, Vang11g07710, Vang04g14940, Vang0109s00590,
Vang01g07300, Vang0505s00170, Vang0002ss01700, Vang03g05150, Vang11g06930, Vang0041ss00680, Vang01g03270, Vang04g11250, Vang11g13790, Vang01g18680, Vang02g13190, Vang0013ss00720, Vang0066ss00130, Vang05g00950, Vang0032ss02200, Vang04g11180, Vang11g13240, Vang02g07230, Vang11g17410, Vang0291s00120, Vang01g16260, Vang10g00390, Vang0064ss00270, Vang08g05850, Vang0149s00330,
Vang04g16510, Vang0543s00090, Vang0084s00090, Vang0256s00060, Vang06g07800, Vang0387s00260, Vang0082s00120, Vang06g01960, Vang04g15590, Vang0041s00290, Vang0278s00020, Vang0145s00470, Vang0509s00070, Vang03g02660, Vang0351s00070, Vang05g10290, Vang0029ss00240, Vang0197s00080, Vang0171s00110, Vang02g02280, Vang0699s00020, Vang0155s00140, Vang02g07820, Vang0378s00160, Vang0309s00190,
Vang06g24720, Vang0016ss00130, Vang0039ss01770, Vang01g08660, Vang0912s00010, Vang03g02600, Vang0005s01610, Vang02g00100, Vang01g17220, Vang06g15040, Vang04g08350, Vang0076s00040, Vang0041ss00090, Vang01g11520, Vang0351s00170, Vang01g03480, Vang10g02820, Vang08g02270, Vang04g17950, Vang0010ss02660, Vang0411s00100, Vang0032ss00820, Vang01g00880, Vang0148s00250, Vang06g17270,
Vang0204s00040, Vang11g06520, Vang11g13420, Vang09g08650, Vang11g14310, Vang04g11170, Vang0022ss03800, Vang0134s00560, Vang0069ss00180, Vang09g00770, Vang0149s00220, Vang0189s00130, Vang0039ss01650, Vang01g09400, Vang1150s00020, Vang0062ss00590, Vang0062ss00670, Vang0767s00010, Vang0051s00280, Vang0387s00140, Vang0176s00180, Vang04g14880, Vang0076s00510, Vang05g08650, Vang06g18510,
Vang03g00520, Vang11g11440, Vang0758s00010, Vang0263s00120, Vang02g04250, Vang01g03650, Vang01g06070, Vang04g10060, Vang0005s01100, Vang0039ss01850, Vang04g08850, Vang03g14600, Vang01g16370, Vang0691s00020, Vang0255s00240, Vang02g00200, Vang08g02350, Vang0767s00040, Vang0057ss01620, Vang02g09860, Vang10g02630, Vang0005s00060, Vang11g00170, Vang06g13780, Vang06g04560,
Vang0159s00450, Vang06g19210, Vang08g05410, Vang04g06760, Vang11g08960, Vang04g11360, Vang0065s00600, Vang06g01350, Vang11g18110, Vang0789s00080, Vang07g06030, Vang01g16250, Vang0045ss01530, Vang0022ss03030, Vang0005s00770, Vang11g00190, Vang01g08630, Vang11g01780, Vang0039ss00100, Vang09g02680, Vang06g04550, Vang03g16600, Vang11g16430, Vang08g02840, Vang0022ss01540,
Vang0172s00570, Vang03g05390, Vang01g14810, Vang06g13080, Vang0134s00370, Vang0137s00280, Vang06g21600, Vang0932s00010, Vang05g06950, Vang03g06070, Vang0654s00090, Vang06g17840, Vang11g13410, Vang06g17550, Vang0045ss00520, Vang03g06360, Vang10g00350, Vang0022ss04140, Vang02g04580, Vang10g00830, Vang01g06770, Vang0412s00080, Vang0576s00040, Vang0733s00030, Vang03g01100,
Vang05g03850, Vang04g04400, Vang01g17440, Vang03g08070, Vang0145s00480, Vang0533s00060, Vang0162s00060, Vang11g12370, Vang10g00600, Vang04g12380, Vang08g02720, Vang0318s00130, Vang11g08380, Vang06g14400, Vang01g02460, Vang02g13680, Vang01g05700, Vang06g14310, Vang11g17550, Vang09g03720, Vang10g01630, Vang0103s00130, Vang0058ss00160, Vang11g11880, Vang0159s00110,
Vang03g17670, Vang01g12820, Vang11g03110, Vang03g13880, Vang11g14720, Vang10g01580, Vang04g11910, Vang04g17920, Vang11g03010, Vang0010ss00780, Vang0255s00140, Vang05g01670, Vang0069ss00250, Vang0795s00070, Vang06g21880, Vang0930s00020, Vang1155s00010, Vang0041ss00020, Vang0206s00150, Vang0134s00390, Vang04g16780, Vang07g07590, Vang0016ss00120, Vang06g03430, Vang09g09180,
Vang0030ss00090, Vang0002ss01060, Vang0058ss00240, Vang08g00020, Vang0577s00060, Vang03g07410, Vang0279s00220, Vang0453s00160, Vang06g06750, Vang10g04390, Vang0062ss00750, Vang0022ss00350, Vang0002ss00920, Vang0076s00320, Vang01g12980, Vang06g06820, Vang04g04570, Vang02g02420, Vang0041ss00080, Vang01g13760, Vang0143s00200, Vang02g05020, Vang11g04640, Vang0010ss02820, Vang03g03560,
Vang0057ss01420, Vang0345s00010, Vang01g07070, Vang0661s00050, Vang0987s00010, Vang02g04240, Vang03g09400, Vang01g15770, Vang0934s00050, Vang0041s00490, Vang0027ss00420, Vang0229s00170, Vang0228s00130, Vang0103s00250, Vang03g04140, Vang04g09780, Vang0029ss00290, Vang0260s00200, Vang01g13100, Vang0010ss03230, Vang02g15550, Vang0259s00160, Vang06g20350, Vang11g05440, Vang0041s00450,
Vang0915s00030, Vang07g01840, Vang0053ss00090, Vang0654s00120, Vang0032ss00520, Vang0114s00340, Vang0033ss00210, Vang06g13950, Vang0206s00140, Vang01g18470, Vang0039ss00280, Vang0126s00060, Vang08g06520, Vang03g09740, Vang0022ss02520, Vang0134s00100, Vang0057ss01040, Vang0335s00090, Vang11g07130, Vang0162s00100, Vang0374s00120, Vang0022ss02720, Vang03g14300, Vang0022ss01840, Vang07g02100,
Vang0162s00050, Vang04g09990, Vang0057ss00410, Vang05g01270, Vang0137s00120, Vang0308s00190, Vang0216s00260, Vang0045ss01250, Vang0121s00720, Vang0613s00060, Vang0752s00020, Vang0300s00150, Vang0033ss00700, Vang02g03620, Vang03g16490, Vang0045ss01640, Vang02g04570, Vang0064ss00190, Vang04g10010, Vang01g16700, Vang0790s00030, Vang04g14800, Vang01g05680, Vang0005s01210, Vang07g07970,
Vang09g06840, Vang0372s00010, Vang0045ss00900, Vang03g10600, Vang07g07440, Vang0022ss03600, Vang0039ss01220, Vang05g08240, Vang0065s00540, Vang01g05350, Vang01g05370, Vang08g05420, Vang0333s00100, Vang0173s00150, Vang01g13810, Vang0958s00010, Vang0595s00050, Vang01g04430, Vang0032ss00320, Vang04g07860, Vang03g13340, Vang0103s00350, Vang0039ss01110, Vang02g07920, Vang05g08130,
Vang04g02240, Vang04g09130, Vang08g01930, Vang0276s00150, Vang0272s00260, Vang06g20450, Vang0057ss01380, Vang0039ss01090, Vang11g17290, Vang06g12100, Vang0627s00070, Vang0790s00020, Vang10g02810, Vang06g24790, Vang03g14630, Vang0064ss00880, Vang0273s00020, Vang06g01540, Vang01g08560, Vang0184s00490, Vang07g01600
